A KEGG organism pathway
Organism: Nocardia wallacei (Prokaryotes > Bacteria > Actinomycetota > Nocardia)
The steps and any description are KEGG's general ones. This genome's genes are matched to them by orthology.

Genes:
rpoB_1 (NWFMUON74_07210): DNA-directed RNA polymerase subunit beta [K03043; EC 2.7.7.6]
rpoB_2 (NWFMUON74_64980): DNA-directed RNA polymerase subunit beta [K03043; EC 2.7.7.6]
rpoC (NWFMUON74_64970): DNA-directed RNA polymerase subunit beta' [K03046; EC 2.7.7.6]
rpoA (NWFMUON74_09100): DNA-directed RNA polymerase subunit alpha [K03040; EC 2.7.7.6]
rpoZ (NWFMUON74_30280): DNA-directed RNA polymerase subunit omega [K03060; EC 2.7.7.6]

This pathway is RNA polymerase - Nocardia wallacei.
KEGG pathway nwl03020
Class: Genetic Information Processing > Transcription
